PpGpp biosynthesis in Anaerostipes caccae L1-92

Class: Purine metabolism. Proteins placed by automatic annotation (unreviewed entries).

Sub-pathway: ppGpp from GTP
Step 1 of 2: GTP diphosphokinase (EC 2.7.6.5). Genes: ANACAC_01337 (B0MCP5)
  GTP + ATP = guanosine 3'-diphosphate 5'-triphosphate + AMP [RHEA:22088]

Not placed at a step:
Other members. Genes: ANACAC_01887 (B0ME92), ANACAC_02585 (B0MG75)
